Organism: Palleronia caenipelagi. Proteins placed by automatic annotation (unreviewed entries).

Sub-pathway: FAD from FMN
Step 1 of 1: FAD synthase (EC 2.7.7.2); riboflavin kinase (EC 2.7.1.26). Genes: FEV53_14300 (A0A547PQP2)
  FMN + ATP + H(+) = FAD + diphosphate [RHEA:17237]
  riboflavin + ATP = FMN + ADP + H(+) [RHEA:14357]

Pathway: FAD biosynthesis (cofactor biosynthesis) in Palleronia caenipelagi.
